L-proline degradation into L-glutamate in Paraglaciecola hydrolytica

Class: Amino-acid degradation. Proteins placed by automatic annotation (unreviewed entries).

Sub-pathway: L-glutamate from L-proline
Step 2 of 2: L-glutamate gamma-semialdehyde dehydrogenase (EC 1.2.1.88); proline dehydrogenase (EC 1.5.5.2). Genes: putA (AX660_10980, A0A136A5I2), AX660_19175 (A0A148KN07)
  L-glutamate 5-semialdehyde + NAD(+) + H2O = L-glutamate + NADH + 2 H(+) [RHEA:30235]
  L-proline + a quinone = (S)-1-pyrroline-5-carboxylate + a quinol + H(+) [RHEA:23784]
